MapMan bin: Photosynthesis > photophosphorylation > photosystem I > assembly and maintenance > assembly factor (PSA3)
Species: Oryza brachyantha
Database: MapMan bin assignment (PLAZA 5.0)
Identifier: 1.1.4.3.8
Parent bin: Photosynthesis > photophosphorylation > photosystem I > assembly and maintenance

Genes assigned to this bin (1):
- OB05G30950
